Oxidative phosphorylation - Dermochelys coriacea (leatherback sea turtle)
KEGG pathway dcc00190
Organism: Dermochelys coriacea (leatherback sea turtle) (Eukaryotes > Animals > Reptiles > Testudines)
Genes are placed on KEGG's reference pathway by orthology. The organism may not use every step.
Class: Metabolism > Energy metabolism

## Reactions
* Succinate + Quinone => Fumarate + Hydroquinone. Quinone + Succinate <=> Hydroquinone + Fumarate (R02164, EC 1.3.5.1). Catalysed by succinate dehydrogenase (ubiquinone) flavoprotein subunit: SDHA (119851226); succinate dehydrogenase (ubiquinone) iron-sulfur subunit: SDHB (119845060); succinate dehydrogenase (ubiquinone) cytochrome b560 subunit: SDHC (119847818).
* Ubiquinone + NADH + H+ => Ubiquinol + NAD+. Ubiquinone + NADH + H+ + 4 H+ <=> Ubiquinol + NAD+ + 4 H+ (R11945, EC 7.1.1.2). Catalysed by NADH dehydrogenase (ubiquinone) Fe-S protein 1: NDUFS1 (119863462); NADH dehydrogenase (ubiquinone) Fe-S protein 2: NDUFS2 (119847908); NADH dehydrogenase (ubiquinone) Fe-S protein 3: 119854271, NDUFS3 (119858000); NADH dehydrogenase (ubiquinone) Fe-S protein 7: NDUFS7 (119848317); NADH dehydrogenase (ubiquinone) Fe-S protein 8: NDUFS8 (119857375); NADH dehydrogenase (ubiquinone) flavoprotein 1: NDUFV1 (119857225); NADH dehydrogenase (ubiquinone) flavoprotein 2: NDUFV2 (119850960).
* Ubiquinone + Succinate <=> Ubiquinol + Fumarate (R13223, EC 1.3.5.1). Catalysed by succinate dehydrogenase (ubiquinone) flavoprotein subunit: SDHA; succinate dehydrogenase (ubiquinone) iron-sulfur subunit: SDHB.

## Other genes on the map
* 119841416: cytochrome b-c1 complex subunit Rieske, mitochondrial [K00411; EC 7.1.1.8]
* 119850835: ubiquinol-cytochrome c reductase cytochrome c1 subunit [K00413]
* 119859145: cytochrome b-c1 complex subunit 1, mitochondrial [K00414]
* 119862417: cytochrome b-c1 complex subunit 2, mitochondrial [K00415]
* 119851683: ubiquinol-cytochrome c reductase subunit 7 [K00417]
* 119860190: ubiquinol-cytochrome c reductase subunit 8 [K00418]
* 119843508: ubiquinol-cytochrome c reductase subunit 9 [K00419]
* 119844157: LOW QUALITY PROTEIN: inorganic pyrophosphatase-like [K01507; EC 3.6.1.1]
* PPA2 (119854434): inorganic pyrophosphatase 2, mitochondrial isoform X3 [K01507; EC 3.6.1.1]
* PPA1 (119858273): inorganic pyrophosphatase [K01507; EC 3.6.1.1]
* ATP4A (119847678): potassium-transporting ATPase alpha chain 1 [K01542; EC 7.2.2.19]
* ATP4B (119848060): potassium-transporting ATPase subunit beta [K01543; EC 7.2.2.19]
* ATP12A (119846638): potassium-transporting ATPase alpha chain 2 [K01544; EC 7.2.2.19]
* ATP5PB (119846406): F-type H+-transporting ATPase subunit b [K02127]
* 119841442: F-type H+-transporting ATPase subunit c [K02128]
* ATP5MC2 (119845979): F-type H+-transporting ATPase subunit c [K02128]
* ATP5MC1 (119849025): F-type H+-transporting ATPase subunit c [K02128]
* ATP5MC3 (119863211): F-type H+-transporting ATPase subunit c [K02128]
* ATP5ME (119855593): F-type H+-transporting ATPase subunit e [K02129]
* ATP5MF (119862147): F-type H+-transporting ATPase subunit f [K02130]
* ATP5PF (119848262): F-type H+-transporting ATPase subunit 6 [K02131]
* ATP5F1A (119855993): F-type H+-transporting ATPase subunit alpha [K02132]
* ATP5F1B (119845835): ATP synthase subunit beta, mitochondrial [K02133; EC 7.1.2.2]
* 119863815: ATP synthase subunit beta, mitochondrial-like [K02133; EC 7.1.2.2]
* ATP5F1D (119848168): F-type H+-transporting ATPase subunit delta [K02134]
* 119855023: F-type H+-transporting ATPase subunit delta [K02134]
* ATP5F1E (119841741): F-type H+-transporting ATPase subunit epsilon [K02135]
* 119856676: F-type H+-transporting ATPase subunit epsilon [K02135]
* ATP5F1C (119851428): F-type H+-transporting ATPase subunit gamma [K02136]
* ATP5PO (119863492): F-type H+-transporting ATPase subunit O [K02137]
* ATP5PD (119842708): F-type H+-transporting ATPase subunit d [K02138]
* 119842994: F-type H+-transporting ATPase subunit d [K02138]
* ATP5MG (119846737): F-type H+-transporting ATPase subunit g [K02140]
* ATP6V1H (119852083): V-type H+-transporting ATPase subunit H [K02144]
* 119847752: V-type proton ATPase catalytic subunit A-like isoform X1 [K02145; EC 7.1.2.2]
* ATP6V1A (119849648): V-type proton ATPase catalytic subunit A isoform X2 [K02145; EC 7.1.2.2]
* ATP6V0D1 (119841132): V-type H+-transporting ATPase subunit d [K02146]
* ATP6V0D2 (119851420): V-type H+-transporting ATPase subunit d [K02146]
* ATP6V1B2 (119848688): V-type H+-transporting ATPase subunit B [K02147]
* ATP6V1B1 (119855297): V-type H+-transporting ATPase subunit B [K02147]
* ATP6V1C1 (119851869): V-type H+-transporting ATPase subunit C [K02148]
* ATP6V1C2 (119852949): V-type H+-transporting ATPase subunit C [K02148]
* ATP6V1D (119856941): V-type H+-transporting ATPase subunit D [K02149]
* ATP6V1E1 (119846913): V-type H+-transporting ATPase subunit E [K02150]
* ATP6V1F (119861886): V-type H+-transporting ATPase subunit F [K02151]
* ATP6V1G2 (119842615): V-type H+-transporting ATPase subunit G [K02152]
* ATP6V1G1 (119844357): V-type H+-transporting ATPase subunit G [K02152]
* ATP6V1G3 (119859662): V-type H+-transporting ATPase subunit G [K02152]
* ATP6V0E2 (119859496): V-type H+-transporting ATPase subunit e [K02153]
* ATP6V0E1 (119860409): V-type H+-transporting ATPase subunit e [K02153]
* ATP6V0A2 (119843643): V-type H+-transporting ATPase subunit a [K02154]
* ATP6V0A4 (119847352): V-type H+-transporting ATPase subunit a [K02154]
* ATP6V0A1 (119848878): V-type H+-transporting ATPase subunit a [K02154]
* TCIRG1 (119857695): V-type H+-transporting ATPase subunit a [K02154]
* ATP6V0C (119862470): V-type H+-transporting ATPase 16kDa proteolipid subunit [K02155]
* 119843103: protoheme IX farnesyltransferase, mitochondrial isoform X1 [K02257; EC 2.5.1.141]
* 119842776: cytochrome c oxidase assembly protein subunit 11 [K02258]
* COX15 (119858695): uncharacterized protein LOC119858695 isoform X1 [K02259; EC 1.17.99.9]
* 119849798: cytochrome c oxidase assembly protein subunit 17 [K02260]
* 119862107: cytochrome c oxidase subunit 5a [K02264]
* 119856037: cytochrome c oxidase subunit 6A1, mitochondrial-like [K02266]
* 119848133: cytochrome c oxidase subunit 6B1 [K02267]
* 119851856: cytochrome c oxidase subunit 6c [K02268]
* 119861334: cytochrome c oxidase subunit 7b [K02271]
* 119856080: cytochrome c oxidase subunit 7c [K02272]
* ATP6V0B (119860255): V-type H+-transporting ATPase 21kDa proteolipid subunit [K03661]
* ATP6AP1 (119847059): V-type H+-transporting ATPase S1 subunit [K03662]
* 119857604: V-type H+-transporting ATPase S1 subunit [K03662]
* NDUFS4 (119856091): NADH dehydrogenase (ubiquinone) Fe-S protein 4 [K03937]
* NDUFS5 (119845555): NADH dehydrogenase (ubiquinone) Fe-S protein 5 [K03938]
* NDUFS6 (119850934): NADH dehydrogenase (ubiquinone) Fe-S protein 6 [K03939]
* NDUFV3 (119850856): NADH dehydrogenase (ubiquinone) flavoprotein 3 [K03944]
* 119845487: NADH dehydrogenase (ubiquinone) 1 alpha subcomplex subunit 1 [K03945]
* NDUFA1 (119861131): NADH dehydrogenase (ubiquinone) 1 alpha subcomplex subunit 1 [K03945]
* NDUFA2 (119860753): NADH dehydrogenase (ubiquinone) 1 alpha subcomplex subunit 2 [K03946]
* NDUFA3 (119847523): NADH dehydrogenase (ubiquinone) 1 alpha subcomplex subunit 3 [K03947]
* 119853217: NADH dehydrogenase (ubiquinone) 1 alpha subcomplex subunit 3 [K03947]
* COXFA4L2 (119845944): NADH dehydrogenase (ubiquinone) 1 alpha subcomplex subunit 4 [K03948]
* COXFA4 (119851985): NADH dehydrogenase (ubiquinone) 1 alpha subcomplex subunit 4 [K03948]
* NDUFA5 (119857614): NADH dehydrogenase (ubiquinone) 1 alpha subcomplex subunit 5 [K03949]
* NDUFA6 (119859106): NADH dehydrogenase (ubiquinone) 1 alpha subcomplex subunit 6 [K03950]
* NDUFA7 (119848451): NADH dehydrogenase (ubiquinone) 1 alpha subcomplex subunit 7 [K03951]
* NDUFA8 (119844225): NADH dehydrogenase (ubiquinone) 1 alpha subcomplex subunit 8 [K03952]
* NDUFA9 (119861654): NADH dehydrogenase (ubiquinone) 1 alpha subcomplex subunit 9 [K03953]
* NDUFA10 (119863494): NADH dehydrogenase (ubiquinone) 1 alpha subcomplex subunit 10 [K03954]
* NDUFAB1 (119862432): NADH dehydrogenase (ubiquinone) 1 alpha/beta subcomplex 1, acyl-carrier protein [K03955]
* NDUFA11 (119848270): NADH dehydrogenase (ubiquinone) 1 alpha subcomplex subunit 11 [K03956]
* NDUFB1 (119857079): NADH dehydrogenase (ubiquinone) 1 beta subcomplex subunit 1 [K03957]
* NDUFB2 (119849966): NADH dehydrogenase (ubiquinone) 1 beta subcomplex subunit 2 [K03958]
* NDUFB4 (119844295): NADH dehydrogenase (ubiquinone) 1 beta subcomplex subunit 4 [K03960]
* NDUFB5 (119861117): NADH dehydrogenase (ubiquinone) 1 beta subcomplex subunit 5 [K03961]
* NDUFB6 (119855787): NADH dehydrogenase (ubiquinone) 1 beta subcomplex subunit 6 [K03962]
* NDUFB7 (119846102): NADH dehydrogenase (ubiquinone) 1 beta subcomplex subunit 7 [K03963]
* NDUFB8 (119858714): NADH dehydrogenase (ubiquinone) 1 beta subcomplex subunit 8 [K03964]
* NDUFB9 (119851945): NADH dehydrogenase (ubiquinone) 1 beta subcomplex subunit 9 [K03965]
* NDUFB10 (119862386): NADH dehydrogenase (ubiquinone) 1 beta subcomplex subunit 10 [K03966]
* NDUFC2 (119849664): NADH dehydrogenase (ubiquinone) 1 subunit C2 [K03968]
* 119863580: cytochrome c [K08738]
* NDUFB11 (119847017): NADH dehydrogenase (ubiquinone) 1 beta subcomplex subunit 11 [K11351]
* NDUFA12 (119858264): NADH dehydrogenase (ubiquinone) 1 alpha subcomplex subunit 12 [K11352]
* NDUFA13 (119848295): NADH dehydrogenase (ubiquinone) 1 alpha subcomplex subunit 13 [K11353]
* LHPP (119859100): phospholysine phosphohistidine inorganic pyrophosphate phosphatase isoform X1 [K11725; EC 3.6.1.1, 3.1.3.-]

## Modules complete in this genome
* NADH dehydrogenase (ubiquinone) Fe-S protein/flavoprotein complex, mitochondria (M00143)
* NADH dehydrogenase (ubiquinone) 1 alpha subcomplex (M00146)
* V-type ATPase, eukaryotes (M00160)
